Organism: Marchantia polymorpha
Source: MapMan bin assignment (PLAZA 5.0)

Genes assigned to this bin (2):
- Mapoly0009s0042
- Mapoly0009s0021

MapMan bin: Vesicle trafficking > ER export trafficking > Coat protein II (COPII) coatomer machinery > coat protein complex > Sec23/24 cargo adaptor subcomplex > component Sec24
Identifier: 22.1.1.1.3.2
Parent bin: Vesicle trafficking > ER export trafficking > Coat protein II (COPII) coatomer machinery > coat protein complex > Sec23/24 cargo adaptor subcomplex
